Styrene degradation in unclassified RF39 Mollicutes (metagenomic species pangenome msp_1233)
Subsystem of Gut microbiome atlas model msp_1233, a genome-scale metabolic model of unclassified RF39 Mollicutes (metagenomic species pangenome msp_1233). It holds 3 reactions.
The model file names no subsystems; reactions are grouped by the subsystem or pathway that their identifiers have in BiGG, VMH, KEGG or MetaCyc, so a group may be only a fragment of its pathway.

1. rxn03798, EC 2.8.3.1
   Acetate + Lactoyl-CoA <-> Acetyl-CoA + L-Lactate  (cytosol)

2. AMID5, EC 3.5.1.4
   H2O + Acrylamide -> NH3 + Acrylate  (cytosol)

3. phenylacetonitrile aminohydrolase, EC 3.5.5.1
   NH3 + PACT -> 2 H2O + H+ + Benzyl cyanide  (cytosol)